Methylglyoxal degradation in Grimontia celer

Class: Secondary metabolite metabolism. Proteins placed by automatic annotation (unreviewed entries).

Sub-pathway: (R)-lactate from methylglyoxal
Step 1 of 2: lactoylglutathione lyase (EC 4.4.1.5). Genes: gloA_1 (GCE9029_00419, A0A128ET30)
  (R)-S-lactoylglutathione = methylglyoxal + glutathione [RHEA:19069]
Step 2 of 2: hydroxyacylglutathione hydrolase (EC 3.1.2.6). Genes: gloB_1 (GCE9029_02069, A0A128F0V2)
  an S-(2-hydroxyacyl)glutathione + H2O = a 2-hydroxy carboxylate + glutathione + H(+) [RHEA:21864]
